Organism: Debaryomyces hansenii CBS767. Proteins placed by automatic annotation (unreviewed entries).

Sub-pathway: L-threonine from L-aspartate
Step 2 of 5: aspartate-semialdehyde dehydrogenase (EC 1.2.1.11). Genes: DEHA2D11396g (Q6BS59)
  L-aspartate 4-semialdehyde + phosphate + NADP(+) = 4-phospho-L-aspartate + NADPH + H(+) [RHEA:24284]
Step 3 of 5: homoserine dehydrogenase (EC 1.1.1.3). Genes: DEHA2F01298g (Q6BN01)
  L-homoserine + NADP(+) = L-aspartate 4-semialdehyde + NADPH + H(+) [RHEA:15761]
Step 4 of 5: homoserine kinase (EC 2.7.1.39). Genes: DEHA2E19294g (Q6BNS6)
  L-homoserine + ATP = O-phospho-L-homoserine + ADP + H(+) [RHEA:13985]
Step 5 of 5: threonine synthase (EC 4.2.3.1). Genes: DEHA2F18986g (Q6BKV1)
  O-phospho-L-homoserine + H2O = L-threonine + phosphate [RHEA:10840]

Pathway: L-threonine biosynthesis (amino-acid biosynthesis) in Debaryomyces hansenii CBS767.
